Potri.019G032700 targets
Populus trichocarpa, PlantRegMap

Method: promoter scan with the factor's binding motif, no further support

Genes with the motif in their promoter (381):
Potri.014G111400, Potri.004G177700, Potri.007G068200, Potri.006G030900, Potri.004G024200, Potri.001G433800, Potri.003G070000, Potri.008G128300, Potri.008G130600, Potri.011G046100, Potri.011G161600, Potri.T066000, Potri.010G225700, Potri.006G099200, Potri.007G140600, Potri.017G140100, Potri.015G081200, Potri.006G273900, Potri.013G151500, Potri.010G149200, Potri.012G071200, Potri.006G180700, Potri.001G301300, Potri.001G006500, Potri.005G115400,
Potri.008G013800, Potri.015G145500, Potri.004G235800, Potri.017G145700, Potri.001G432400, Potri.004G121200, Potri.006G173800, Potri.009G140300, Potri.008G136300, Potri.011G051100, Potri.015G113500, Potri.002G001000, Potri.017G154400, Potri.T147500, Potri.001G117800, Potri.003G070800, Potri.005G058900, Potri.002G184000, Potri.006G214600, Potri.019G081600, Potri.001G102900, Potri.010G074600, Potri.015G091500, Potri.016G035300, Potri.002G196200,
Potri.001G342400, Potri.012G067000, Potri.012G132000, Potri.019G085300, Potri.001G004700, Potri.019G026500, Potri.006G205800, Potri.019G129100, Potri.002G013600, Potri.004G197400, Potri.006G261000, Potri.019G105600, Potri.001G234400, Potri.001G118200, Potri.001G047200, Potri.005G191300, Potri.005G081800, Potri.002G202000, Potri.011G042800, Potri.015G030800, Potri.002G023300, Potri.008G006900, Potri.010G061300, Potri.006G061800, Potri.016G042300,
Potri.011G013100, Potri.015G086500, Potri.002G154600, Potri.012G101500, Potri.005G212300, Potri.012G106600, Potri.001G357200, Potri.014G025300, Potri.011G095200, Potri.001G133400, Potri.001G077500, Potri.012G085500, Potri.004G121500, Potri.019G032600, Potri.003G079900, Potri.015G120800, Potri.008G044300, Potri.T123200, Potri.004G231800, Potri.004G226200, Potri.009G057500, Potri.004G049300, Potri.019G026700, Potri.011G155400, Potri.004G019500,
Potri.017G133700, Potri.012G133700, Potri.001G186700, Potri.007G135800, Potri.001G270200, Potri.005G174100, Potri.010G184500, Potri.T056300, Potri.001G439000, Potri.015G069600, Potri.005G036400, Potri.004G138300, Potri.008G177600, Potri.006G103600, Potri.014G187100, Potri.001G426800, Potri.004G177300, Potri.008G204500, Potri.018G024500, Potri.005G102600, Potri.006G231600, Potri.005G049300, Potri.004G201800, Potri.006G149700, Potri.007G142600,
Potri.011G008100, Potri.001G036100, Potri.005G025200, Potri.013G079600, Potri.005G075700, Potri.011G149600, Potri.005G246000, Potri.002G088100, Potri.011G005400, Potri.019G044600, Potri.002G109100, Potri.003G059400, Potri.015G077500, Potri.001G438900, Potri.002G031500, Potri.013G047400, Potri.006G110700, Potri.008G214300, Potri.011G137100, Potri.012G087700, Potri.004G056100, Potri.009G144600, Potri.010G035600, Potri.017G131100, Potri.001G176300,
Potri.004G122400, Potri.015G032600, Potri.005G067400, Potri.016G022200, Potri.019G100600, Potri.001G192900, Potri.001G307700, Potri.003G195800, Potri.006G220500, Potri.T055200, Potri.005G064900, Potri.002G069100, Potri.002G148700, Potri.015G031000, Potri.002G226100, Potri.010G055300, Potri.004G230200, Potri.005G215600, Potri.008G113000, Potri.008G002100, Potri.001G205300, Potri.T031600, Potri.007G085600, Potri.012G103300, Potri.014G063000,
Potri.003G104000, Potri.006G142600, Potri.017G100000, Potri.002G097000, Potri.011G168200, Potri.005G246800, Potri.004G055100, Potri.009G142900, Potri.001G220500, Potri.018G144600, Potri.014G130600, Potri.011G082800, Potri.014G023400, Potri.008G168700, Potri.005G042700, Potri.006G055000, Potri.010G133000, Potri.018G081800, Potri.013G004000, Potri.011G087900, Potri.017G113500, Potri.001G180800, Potri.005G095600, Potri.016G042700, Potri.012G075500,
Potri.007G130700, Potri.007G136200, Potri.008G088700, Potri.016G112600, Potri.006G087600, Potri.010G021800, Potri.T048000, Potri.001G106000, Potri.008G080800, Potri.017G135500, Potri.018G057700, Potri.016G006700, Potri.005G086700, Potri.002G202800, Potri.016G059200, Potri.T014300, Potri.014G028300, Potri.014G045600, Potri.010G015300, Potri.005G149300, Potri.001G178900, Potri.006G128300, Potri.001G064600, Potri.T040300, Potri.004G056500,
Potri.003G052200, Potri.017G125500, Potri.018G141500, Potri.006G051800, Potri.015G015600, Potri.T033000, Potri.011G001900, Potri.015G132000, Potri.001G390300, Potri.013G003500, Potri.001G429200, Potri.002G104300, Potri.006G201300, Potri.008G026400, Potri.002G128300, Potri.011G080500, Potri.T021400, Potri.001G454600, Potri.011G023400, Potri.007G117100, Potri.013G104600, Potri.002G211700, Potri.013G013200, Potri.010G209400, Potri.T157700,
Potri.013G131600, Potri.015G144200, Potri.001G416200, Potri.002G095900, Potri.010G160300, Potri.004G019700, Potri.T018100, Potri.017G151400, Potri.001G458300, Potri.007G008600, Potri.017G107100, Potri.010G061500, Potri.011G126600, Potri.011G004000, Potri.005G190300, Potri.003G129000, Potri.003G163900, Potri.T027900, Potri.011G071300, Potri.002G068000, Potri.017G089100, Potri.005G061800, Potri.001G307100, Potri.003G008400, Potri.003G216600,
Potri.010G067500, Potri.012G012200, Potri.001G376500, Potri.019G026200, Potri.001G409900, Potri.009G075300, Potri.015G101900, Potri.013G002500, Potri.010G102100, Potri.001G063900, Potri.002G071800, Potri.019G029100, Potri.018G132500, Potri.006G106100, Potri.019G106000, Potri.002G076500, Potri.004G175300, Potri.006G147000, Potri.001G470600, Potri.003G132500, Potri.019G025900, Potri.008G215600, Potri.002G163800, Potri.011G120100, Potri.014G146700,
Potri.005G221900, Potri.013G036700, Potri.017G027400, Potri.003G071100, Potri.T147400, Potri.003G207600, Potri.006G066900, Potri.013G060000, Potri.004G141700, Potri.011G168500, Potri.014G176300, Potri.006G215800, Potri.005G176200, Potri.014G190300, Potri.001G068000, Potri.017G129100, Potri.008G112900, Potri.012G084800, Potri.T086400, Potri.001G430000, Potri.018G138500, Potri.009G077400, Potri.010G113200, Potri.011G041400, Potri.018G136700,
Potri.008G086800, Potri.009G096900, Potri.011G139400, Potri.010G201300, Potri.006G133300, Potri.010G217000, Potri.019G005100, Potri.019G019600, Potri.010G203400, Potri.T002400, Potri.006G017000, Potri.001G462400, Potri.003G215500, Potri.003G040500, Potri.019G026400, Potri.001G425800, Potri.001G346800, Potri.016G030500, Potri.006G003000, Potri.008G129800, Potri.018G100800, Potri.001G468900, Potri.007G138200, Potri.019G026000, Potri.004G177400,
Potri.016G043200, Potri.001G397000, Potri.008G174500, Potri.010G055400, Potri.002G032900, Potri.013G112400, Potri.010G088100, Potri.018G133000, Potri.012G016400, Potri.008G013700, Potri.008G136600, Potri.010G000300, Potri.009G019300, Potri.014G112500, Potri.009G152500, Potri.019G085400, Potri.017G036800, Potri.011G131800, Potri.001G272400, Potri.004G201300, Potri.008G110700, Potri.015G015500, Potri.005G212200, Potri.003G052300, Potri.019G083700,
Potri.019G025800, Potri.008G057900, Potri.009G017100, Potri.005G145600, Potri.004G014200, Potri.015G098200
